Selenocysteinyl-tRNA(Sec) biosynthesis in Mycobacterium bohemicum

Class: Aminoacyl-tRNA biosynthesis. Proteins placed by automatic annotation (unreviewed entries).

Sub-pathway: L-seryl-tRNA(Sec) from L-serine and tRNA(Sec)
Step 1 of 1: serine--tRNA ligase (EC 6.1.1.11). Genes: serS (AWB93_24695, A0A1X1QW38)
  tRNA(Ser) + L-serine + ATP = L-seryl-tRNA(Ser) + AMP + diphosphate + H(+) [RHEA:12292]
  tRNA(Sec) + L-serine + ATP = L-seryl-tRNA(Sec) + AMP + diphosphate + H(+) [RHEA:42580]

Sub-pathway: selenocysteinyl-tRNA(Sec) from L-seryl-tRNA(Sec) (bacterial route)
Step 1 of 1: L-seryl-tRNA(Sec) selenium transferase (EC 2.9.1.1). Genes: selA (AWB93_18790, A0A1X1QZJ7)
  L-seryl-tRNA(Sec) + selenophosphate + H(+) = L-selenocysteinyl-tRNA(Sec) + phosphate [RHEA:22728]
